# Selenocompound metabolism - Cimex lectularius (bed bug)
KEGG pathway clec00450
Organism: Cimex lectularius (bed bug) (Eukaryotes > Animals > Insects > other Insecta)
Projected from a reference pathway through KEGG orthologs, so not all of it need apply to this organism.
Class: Metabolism > Metabolism of other amino acids

Reactions:
L-Selenocysteine => L-Alanine + Hydrogen selenide. L-Selenocysteine + Reduced acceptor <=> Hydrogen selenide + L-Alanine + Acceptor (R03599, EC 4.4.1.16). Catalysed by selenocysteine lyase: 106661371.
Hydrogen selenide => Selenophosphoric acid. ATP + Hydrogen selenide + H2O <=> AMP + Selenophosphoric acid + Orthophosphate (R03595, EC 2.7.9.3). Catalysed by selenide, water dikinase: 106669392, Sps1 (106666100).
O-Phosphoseryl-tRNA(Sec) + Selenophosphoric acid => L-Selenocysteinyl-tRNA(Sec). O-Phosphoseryl-tRNA(Sec) + Selenophosphoric acid + H2O <=> L-Selenocysteinyl-tRNA(Sec) + 2 Orthophosphate (R08224, EC 2.9.1.2). Catalysed by O-phospho-L-seryl-tRNASec:L-selenocysteinyl-tRNA synthase: 106664722.
Selenate => Adenylyl selenate. ATP + Selenate <=> Diphosphate + Adenylyl selenate (R04929, EC 2.7.7.4). Catalysed by 3'-phosphoadenosine 5'-phosphosulfate synthase: Papss (106666317).
Se-Methyl-L-selenocysteine => Methaneselenol. Se-Methyl-L-selenocysteine + H2O <=> Pyruvate + Ammonia + Methaneselenol (R09366, EC 4.4.1.1, 4.4.1.13). Catalysed by kynurenine---oxoglutarate transaminase / cysteine-S-conjugate beta-lyase / glutamine---phenylpyruvate transaminase: Kyat (106666336); cystathionine gamma-lyase: Cth (106662628).
Se-Methyl-L-selenocysteine => Methylselenopyruvate. Se-Methyl-L-selenocysteine + 4-Methylthio-2-oxobutanoic acid <=> Methylselenopyruvate + L-Methionine (R09373, EC 2.6.1.-). Catalysed by kynurenine---oxoglutarate transaminase / cysteine-S-conjugate beta-lyase / glutamine---phenylpyruvate transaminase: Kyat.
L-Selenocystathionine => Selenohomocysteine. L-Selenocystathionine + H2O <=> Selenohomocysteine + Ammonia + Pyruvate (R04941, EC 4.4.1.13). Catalysed by kynurenine---oxoglutarate transaminase / cysteine-S-conjugate beta-lyase / glutamine---phenylpyruvate transaminase: Kyat.
L-Selenomethionine => Methaneselenol. L-Selenomethionine + H2O <=> Methaneselenol + Ammonia + 2-Oxobutanoate (R04770, EC 4.4.1.1). Catalysed by cystathionine gamma-lyase: Cth.
L-Selenomethionine => Selenomethionyl-tRNA(Met). ATP + L-Selenomethionine + tRNA(Met) <=> AMP + Diphosphate + Selenomethionyl-tRNA(Met) (R04773, EC 6.1.1.10). Catalysed by methionyl-tRNA synthetase: MetRS (106672524), MetRS-m (106668831).
Selenite => Hydrogen selenide. Hydrogen selenide + 3 NADP+ + 3 H2O <=> Selenite + 3 NADPH + 5 H+ (R03596, EC 1.8.1.9). Catalysed by thioredoxin reductase (NADPH): 106672011, 106670865, 106661134, Trxr1 (106664858).
L-Seryl-tRNA(Sec) => O-Phosphoseryl-tRNA(Sec). L-Seryl-tRNA(Sec) + ATP <=> O-Phosphoseryl-tRNA(Sec) + ADP (R08223, EC 2.7.1.164). Catalysed by O-phosphoseryl-tRNA(Sec) kinase: 106668175.
Methylselenic acid => Methaneselenol. 2 NADPH + 2 H+ + Methylselenic acid <=> 2 NADP+ + 2 H2O + Methaneselenol (R09372, EC 1.8.1.9). Catalysed by thioredoxin reductase (NADPH): 106672011, 106670865, 106661134, Trxr1.
